Amino acid metabolism > glutamate group amino acid biosynthesis > glutamate-derived amino acids > proline
Chenopodium quinoa, MapMan bin assignment (MapMan store resource 546)

Identifier: 4.1.1.4
Parent bin: Amino acid metabolism > glutamate group amino acid biosynthesis > glutamate-derived amino acids
Child terms with annotated genes: Amino acid metabolism > glutamate group amino acid biosynthesis > glutamate-derived amino acids > proline > main pathway (4); Amino acid metabolism > glutamate group amino acid biosynthesis > glutamate-derived amino acids > proline > alternative pathway (2); Amino acid metabolism > glutamate group amino acid biosynthesis > glutamate-derived amino acids > proline > proline transporter (ProT) (5)

Amino acid metabolism > glutamate group amino acid biosynthesis > glutamate-derived amino acids > proline > main pathway (4):
- aur62040689-ra
- aur62030362-ra
- aur62040845-ra
- aur62012146-ra

Amino acid metabolism > glutamate group amino acid biosynthesis > glutamate-derived amino acids > proline > alternative pathway (2):
aur62002697-ra, aur62030155-ra

Amino acid metabolism > glutamate group amino acid biosynthesis > glutamate-derived amino acids > proline > proline transporter (ProT) (5):
- aur62001226-ra
- aur62001228-ra
- aur62012183-ra
- aur62022094-ra
- aur62022819-ra
